Organism: Eucalyptus grandis
Source: MapMan bin assignment (PLAZA 5.0)

Genes assigned to this bin (1):
- LOC104433908 (urease accessory protein F)

MapMan bin: Amino acid metabolism > degradation > arginine > urease accessory protein activities > urease accessory protein (ureF)
Identifier: 4.2.1.3.2
Parent bin: Amino acid metabolism > degradation > arginine > urease accessory protein activities
